Organism: Sphingobacterium alkalisoli. Proteins placed by automatic annotation (unreviewed entries).

Sub-pathway: lipid IV(A) from (3R)-3-hydroxytetradecanoyl-[acyl-carrier-protein] and UDP-N-acetyl-alpha-D-glucosamine
Step 2 of 6: UDP-3-O-acyl-N-acetylglucosamine deacetylase (EC 3.5.1.108); 3-hydroxyacyl-[acyl-carrier-protein] dehydratase (EC 4.2.1.59). Genes: lpxC (FAZ19_15095, A0A4V5LXZ0)
  a UDP-3-O-[(3R)-3-hydroxyacyl]-N-acetyl-alpha-D-glucosamine + H2O = a UDP-3-O-[(3R)-3-hydroxyacyl]-alpha-D-glucosamine + acetate [RHEA:67816]
  a (3R)-hydroxyacyl-[ACP] = a (2E)-enoyl-[ACP] + H2O [RHEA:13097]
Step 6 of 6: tetraacyldisaccharide 4'-kinase (EC 2.7.1.130). Genes: lpxK (FAZ19_00540, A0A4U0HDL3)
  a lipid A disaccharide + ATP = a lipid IVA + ADP + H(+) [RHEA:67840]

Pathway: lipid IV(A) biosynthesis (glycolipid biosynthesis) in Sphingobacterium alkalisoli.
